# Cell wall organisation > hemicellulose > arabinogalactan > biosynthesis > beta-1,3-arabinofuranosyltransferase (RAY)

Organism: Allium sativum
Source: MapMan bin assignment (PLAZA 5.0)

Genes assigned to this bin (1):
- Asa4G06344

Identifier: 21.2.5.1.4
Parent bin: Cell wall organisation > hemicellulose > arabinogalactan > biosynthesis
